# Protein modification > phosphorylation > TKL protein kinase superfamily > LRR-X protein kinase families > protein kinase (LRR-Xb)

Organism: Miscanthus sinensis
Source: MapMan bin assignment (PLAZA 5.0)

Genes assigned to this bin (29):
- Misin01G257400
- Misin03G131500
- Misin03G302100
- Misin04G009400
- Misin04G146200
- Misin05G255400
- Misin05G371300
- Misin06G382400
- Misin06G391000
- Misin07G012900
- Misin07G042700
- Misin07G043300
- Misin07G075800
- Misin07G413600
- Misin08G010500
- Misin08G041000
- Misin08G041100
- Misin08G041600
- Misin08G049300
- Misin08G049400
- Misin11G246000
- Misin11G253400
- Misin12G270800
- Misin13G078900
- Misin18G243000
- Misin19G249400
- MisinT156000
- MisinT351200
- MisinT396900

Identifier: 18.4.1.10.2
Parent bin: Protein modification > phosphorylation > TKL protein kinase superfamily > LRR-X protein kinase families
